CTP biosynthesis via de novo pathway in Haloplanus vescus

Class: Pyrimidine metabolism. Proteins placed by automatic annotation (unreviewed entries).

Sub-pathway: UDP from UMP (UMPK route)
Step 1 of 1: UMP kinase (EC 2.7.4.22). Genes: pyrH (SAMN04488065_1296, A0A1H3X1I4)
  UMP + ATP = UDP + ADP [RHEA:24400]

Sub-pathway: CTP from UDP
Step 2 of 2: CTP synthase (glutamine hydrolyzing) (EC 6.3.4.2). Genes: pyrG (SAMN04488065_2833, A0A1H4AKH7)
  UTP + L-glutamine + ATP + H2O = CTP + L-glutamate + ADP + phosphate + 2 H(+) [RHEA:26426]
  UTP + NH4(+) + ATP = CTP + ADP + phosphate + 2 H(+) [RHEA:16597]
  L-glutamine + H2O = L-glutamate + NH4(+) [RHEA:15889]
